Citrate cycle (TCA cycle) - Escherichia albertii
KEGG pathway eal00020
Organism: Escherichia albertii (Prokaryotes > Bacteria > Enterobacteria > Escherichia)
The steps and any description are KEGG's general ones. This genome's genes are matched to them by orthology.
Only part of this genome's gene assignments is listed here.
Class: Metabolism > Carbohydrate metabolism

Citrate cycle (TCA cycle, Krebs cycle) (module M00009, complete in this genome):
Step 1: Acetyl-CoA + Oxaloacetate <=> Citrate. Citrate + CoA <=> Acetyl-CoA + H2O + Oxaloacetate (R00351, EC 2.3.3.1, 2.3.3.5). Catalysed by citrate synthase: gltA (EAKF1_ch0748); 2-methylcitrate synthase: prpC (EAKF1_ch1080c).
Step 2: Citrate <=> Isocitrate. Citrate <=> cis-Aconitate + H2O (R01325, EC 4.2.1.3). Catalysed by aconitate hydratase: acnA (EAKF1_ch0158c); aconitate hydratase 2 / 2-methylisocitrate dehydratase: acnB (EAKF1_ch1302c). Then: Isocitrate <=> cis-Aconitate + H2O (R01900, EC 4.2.1.3). Catalysed by aconitate hydratase: acnA; aconitate hydratase 2 / 2-methylisocitrate dehydratase: acnB. Alternatively: Citrate <=> Isocitrate (R01324, EC 4.2.1.3). Catalysed by aconitate hydratase: acnA; aconitate hydratase 2 / 2-methylisocitrate dehydratase: acnB.
Step 3: Isocitrate => 2-Oxoglutarate. Isocitrate + NADP+ <=> Oxalosuccinate + NADPH + H+ (R01899, EC 1.1.1.42). Catalysed by isocitrate dehydrogenase: icd (EAKF1_ch0292c). Then: Oxalosuccinate <=> 2-Oxoglutarate + CO2 (R00268, EC 1.1.1.42). Catalysed by isocitrate dehydrogenase: icd. Alternatively: Isocitrate + NADP+ <=> 2-Oxoglutarate + CO2 + NADPH + H+ (R00267, EC 1.1.1.42). Catalysed by isocitrate dehydrogenase: icd.
Step 4: 2-Oxoglutarate + Enzyme N6-(lipoyl)lysine => [Dihydrolipoyllysine-residue succinyltransferase] S-succinyldihydrolipoyllysine. 2-Oxoglutarate + Thiamin diphosphate <=> 3-Carboxy-1-hydroxypropyl-ThPP + CO2 (R00621, EC 1.2.4.2). Catalysed by 2-oxoglutarate dehydrogenase E1 component: sucA (EAKF1_ch0743c), EAKF1_ch1842c. Then: 3-Carboxy-1-hydroxypropyl-ThPP + Enzyme N6-(lipoyl)lysine <=> [Dihydrolipoyllysine-residue succinyltransferase] S-succinyldihydrolipoyllysine + Thiamin diphosphate (R03316, EC 1.2.4.2). Catalysed by 2-oxoglutarate dehydrogenase E1 component: sucA, EAKF1_ch1842c. Alternatively: 2-Oxoglutarate + Enzyme N6-(lipoyl)lysine <=> [Dihydrolipoyllysine-residue succinyltransferase] S-succinyldihydrolipoyllysine + CO2 (R01700, EC 1.2.4.2). Catalysed by 2-oxoglutarate dehydrogenase E1 component: sucA, EAKF1_ch1842c.
Step 5: [Dihydrolipoyllysine-residue succinyltransferase] S-succinyldihydrolipoyllysine <=> Succinyl-CoA + Enzyme N6-(dihydrolipoyl)lysine. Succinyl-CoA + Enzyme N6-(dihydrolipoyl)lysine <=> CoA + [Dihydrolipoyllysine-residue succinyltransferase] S-succinyldihydrolipoyllysine (R02570, EC 2.3.1.61). Catalysed by 2-oxoglutarate dehydrogenase E2 component (dihydrolipoamide succinyltransferase): sucB (EAKF1_ch0742c), EAKF1_ch1841c.
Step 6: Enzyme N6-(dihydrolipoyl)lysine <=> Enzyme N6-(lipoyl)lysine. Enzyme N6-(dihydrolipoyl)lysine + NAD+ <=> Enzyme N6-(lipoyl)lysine + NADH + H+ (R07618, EC 1.8.1.4). Catalysed by dihydrolipoyl dehydrogenase: lpdA (EAKF1_ch1306c), EAKF1_ch1840c.
Step 7: Succinyl-CoA <=> Succinate. ATP + Succinate + CoA <=> ADP + Orthophosphate + Succinyl-CoA (R00405, EC 6.2.1.5). Catalysed by succinyl-CoA synthetase alpha subunit: sucD (EAKF1_ch0740c), EAKF1_ch1838c; succinyl-CoA synthetase beta subunit: sucC (EAKF1_ch0741c), EAKF1_ch1839c.
Step 8: Succinate <=> Fumarate. Quinone + Succinate <=> Hydroquinone + Fumarate (R02164, EC 1.3.5.1). Catalysed by succinate dehydrogenase flavoprotein subunit: sdhA (EAKF1_ch0745c); succinate dehydrogenase iron-sulfur subunit: sdhB (EAKF1_ch0744c); succinate dehydrogenase cytochrome b subunit: sdhC (EAKF1_ch0747c); succinate dehydrogenase membrane anchor subunit: sdhD (EAKF1_ch0746c); succinate dehydrogenase flavoprotein subunit: frdA (EAKF1_ch1672); succinate dehydrogenase iron-sulfur subunit: frdB (EAKF1_ch1673); succinate dehydrogenase subunit C: frdC (EAKF1_ch1674); succinate dehydrogenase subunit D: frdD (EAKF1_ch1675).
Step 9: Fumarate <=> (S)-Malate. (S)-Malate <=> Fumarate + H2O (R01082, EC 4.2.1.2). Catalysed by fumarate hydratase D: EAKF1_ch4377; fumarate hydratase, class I: fumB (EAKF1_ch1741), fumA (EAKF1_ch4439); fumarate hydratase, class II: fumC (EAKF1_ch4440); fumarate hydratase E: EAKF1_ch3064.
Step 10: (S)-Malate => Oxaloacetate. (S)-Malate + NAD+ <=> Oxaloacetate + NADH + H+ (R00342, EC 1.1.1.37). Catalysed by malate dehydrogenase: mdh (EAKF1_ch2710). Alternatively: (S)-Malate + Quinone <=> Oxaloacetate + Hydroquinone (R00361, EC 1.1.5.4). Catalysed by malate dehydrogenase (quinone): mqo (EAKF1_ch3778).

Pyruvate oxidation, pyruvate => acetyl-CoA (module M00307, complete in this genome):
Step 1: Pyruvate + Thiamin diphosphate => 2-(alpha-Hydroxyethyl)thiamine diphosphate. Pyruvate + Thiamin diphosphate <=> 2-(alpha-Hydroxyethyl)thiamine diphosphate + CO2 (R00014, EC 1.2.4.1). Catalysed by pyruvate dehydrogenase E1 component: aceE (EAKF1_ch1308c).
Step 2: 2-(alpha-Hydroxyethyl)thiamine diphosphate + Enzyme N6-(lipoyl)lysine <=> [Dihydrolipoyllysine-residue acetyltransferase] S-acetyldihydrolipoyllysine + Thiamin diphosphate (R03270, EC 1.2.4.1). Catalysed by pyruvate dehydrogenase E1 component: aceE.
Step 3: [Dihydrolipoyllysine-residue acetyltransferase] S-acetyldihydrolipoyllysine <=> Acetyl-CoA + Enzyme N6-(dihydrolipoyl)lysine. Acetyl-CoA + Enzyme N6-(dihydrolipoyl)lysine <=> CoA + [Dihydrolipoyllysine-residue acetyltransferase] S-acetyldihydrolipoyllysine (R02569, EC 2.3.1.12). Catalysed by pyruvate dehydrogenase E2 component (dihydrolipoyllysine-residue acetyltransferase): aceF (EAKF1_ch1307c).
Alternative to steps 1-3: Pyruvate => Acetyl-CoA. Pyruvate + CoA + NAD+ <=> Acetyl-CoA + CO2 + NADH + H+ (R00209, EC 1.2.1.104). Catalysed by pyruvate dehydrogenase E1 component: aceE; dihydrolipoyl dehydrogenase: lpdA, EAKF1_ch1840c; pyruvate dehydrogenase E2 component (dihydrolipoyllysine-residue acetyltransferase): aceF. Alternatively: 2 Reduced ferredoxin + Acetyl-CoA + CO2 + 2 H+ <=> 2 Oxidized ferredoxin + Pyruvate + CoA (R01196, EC 1.2.7.1). Catalysed by pyruvate-ferredoxin/flavodoxin oxidoreductase: ydbK (EAKF1_ch0087). Alternatively: Pyruvate + CoA + Oxidized flavodoxin <=> Acetyl-CoA + CO2 + Reduced flavodoxin (R10866, EC 1.2.8.1). Catalysed by pyruvate-ferredoxin/flavodoxin oxidoreductase: ydbK.
Step 4: Enzyme N6-(dihydrolipoyl)lysine <=> Enzyme N6-(lipoyl)lysine. Reaction R07618 (lpdA, EAKF1_ch1840c), as in step 6 of module M00009.

Further reactions:
Oxaloacetate => Phosphoenolpyruvate. ATP + Oxaloacetate <=> ADP + Phosphoenolpyruvate + CO2 (R00341, EC 4.1.1.49). Catalysed by phosphoenolpyruvate carboxykinase (ATP): pckA (EAKF1_ch2566c).

Modules complete in this genome:
Citrate cycle, first carbon oxidation, oxaloacetate => 2-oxoglutarate (M00010)
Citrate cycle, second carbon oxidation, 2-oxoglutarate => oxaloacetate (M00011)
Gluconeogenesis, oxaloacetate => fructose-6P (M00003)
Citrate cycle (TCA cycle, Krebs cycle) (M00009)
Pyruvate oxidation, pyruvate => acetyl-CoA (M00307)
Methylcitrate cycle (M00982)
